Nitrogen metabolism in Mycobacterium xenopi DSM 43995
Subsystem of EMBL GEMs Mycobacterium xenopi DSM 43995, a genome-scale metabolic model of Mycobacterium xenopi DSM 43995. It holds 11 reactions and 12 genes.
The model file names no subsystems; reactions are grouped by the subsystem or pathway that their identifiers have in BiGG, VMH, KEGG or MetaCyc, so a group may be only a fragment of its pathway.

1. Allantoinase, EC 3.5.2.5
   Allantoin + H2O -> Allantoate + H+  (cytosol)
   Genes: WP_085196361.1 or WP_085196803.1

2. Cyanate aminohydrolase, EC 4.2.1.104
   Cyanate + 3 H+ + Bicarbonate -> 2 CO2 + Ammonium  (cytosol)
   Genes: WP_085198211.1

3. Carboxylic acid dissociation
   CO2 + H2O <-> Carbonic acid  (cytosol)
   Genes: WP_050947652.1 or WP_085196457.1

4. Nitrate reductase (Menaquinol-8) (periplasm), EC 1.7.99.4
   Menaquinol 8 [cytosol] + Nitrate [periplasm] -> Menaquinone 8 [cytosol] + H2O [periplasm] + Nitrite [periplasm]

5. Nitric oxide dioxygenase, EC 1.14.12.17
   NADH + 2 Nitric oxide + 2 O2 -> H+ + NAD+ + 2 Nitrate  (cytosol)
   Genes: WP_085194527.1 or WP_085196673.1

6. Ferredoxin-nitrate reductase, EC 1.7.7.2
   2 H+ + Nitrate + 2 Reduced ferredoxin -> H2O + Nitrite + 2 Oxidized ferredoxin  (cytosol)
   Genes: WP_085197590.1

7. Nitrite reductase (NADH)
   4 H+ + 3 NADH + Nitrite -> H2O + 3 NAD+ + Ammonium hydroxide  (cytosol)
   Genes: WP_039890184.1 and WP_085195320.1 and WP_085195323.1

8. Nitrite reductase (NADPH), EC 1.7.1.4
   4 H+ + 3 NADPH + Nitrite -> H2O + 3 NADP+ + Ammonium hydroxide  (cytosol)
   Genes: WP_039890184.1 and WP_085195320.1 and WP_085195323.1

9. Nitric oxide dioxygenase, EC 1.14.12.17
   NADPH + 2 Nitric oxide + 2 O2 -> H+ + NADP+ + 2 Nitrate  (cytosol)
   Genes: WP_085194527.1 or WP_085196673.1

10. Nitric Oxide reductase (cytochrome b) periplasmic
   Menaquinol 8 [cytosol] + 2 Nitric oxide [periplasm] -> Menaquinone 8 [cytosol] + H2O [periplasm] + Nitrous oxide [periplasm]
   Genes: WP_085197624.1

11. Ureidoglycolate hydrolase, EC 3.5.3.19
   2 H+ + H2O + (-)-Ureidoglycolate -> CO2 + Glyoxylate + 2 Ammonium  (cytosol)